Fatty acid elongation - Colletotrichum fioriniae
KEGG pathway cfj00062
Organism: Colletotrichum fioriniae (Eukaryotes > Fungi > Ascomycetes > Sordariomycetes)
The steps and any description are KEGG's general ones. This genome's genes are matched to them by orthology.
Class: Metabolism > Lipid metabolism

[Reactions]
* (3S)-3-Hydroxyacyl-CoA <=> trans-2,3-Dehydroacyl-CoA. (3S)-3-Hydroxyacyl-CoA <=> trans-2,3-Dehydroacyl-CoA + H2O (R02685, EC 4.2.1.17). Catalysed by enoyl-CoA hydratase: CFIO01_01823, CFIO01_10041.
* trans-2,3-Dehydroacyl-CoA => Acyl-CoA. Acyl-CoA + NADP+ <=> trans-2,3-Dehydroacyl-CoA + NADPH + H+ (R07162, EC 1.3.1.38). Catalysed by mitochondrial enoyl-[acyl-carrier protein] reductase / trans-2-enoyl-CoA reductase: CFIO01_07523.
* (S)-Hydroxyhexanoyl-CoA <=> trans-Hex-2-enoyl-CoA. (S)-Hydroxyhexanoyl-CoA <=> trans-Hex-2-enoyl-CoA + H2O (R04749, EC 4.2.1.17). Catalysed by enoyl-CoA hydratase: CFIO01_01823, CFIO01_10041.
* trans-Hex-2-enoyl-CoA => Hexanoyl-CoA. trans-Hex-2-enoyl-CoA + NADPH + H+ <=> Hexanoyl-CoA + NADP+ (R06985, EC 1.3.1.38). Catalysed by mitochondrial enoyl-[acyl-carrier protein] reductase / trans-2-enoyl-CoA reductase: CFIO01_07523.
* (S)-3-Hydroxyoctanoyl-CoA <=> trans-Oct-2-enoyl-CoA. (S)-3-Hydroxyoctanoyl-CoA <=> trans-Oct-2-enoyl-CoA + H2O (R04746, EC 4.2.1.17). Catalysed by enoyl-CoA hydratase: CFIO01_01823, CFIO01_10041.
* trans-Oct-2-enoyl-CoA => Octanoyl-CoA. Octanoyl-CoA + NADP+ <=> trans-Oct-2-enoyl-CoA + NADPH + H+ (R03776, EC 1.3.1.38). Catalysed by mitochondrial enoyl-[acyl-carrier protein] reductase / trans-2-enoyl-CoA reductase: CFIO01_07523.
* (S)-Hydroxydecanoyl-CoA <=> trans-Dec-2-enoyl-CoA. (S)-Hydroxydecanoyl-CoA <=> trans-Dec-2-enoyl-CoA + H2O (R04744, EC 4.2.1.17). Catalysed by enoyl-CoA hydratase: CFIO01_01823, CFIO01_10041.
* trans-Dec-2-enoyl-CoA => Decanoyl-CoA. Decanoyl-CoA + NADP+ <=> trans-Dec-2-enoyl-CoA + NADPH + H+ (R04753, EC 1.3.1.38). Catalysed by mitochondrial enoyl-[acyl-carrier protein] reductase / trans-2-enoyl-CoA reductase: CFIO01_07523.
* (S)-3-Hydroxydodecanoyl-CoA <=> 2-trans-Dodecenoyl-CoA. (S)-3-Hydroxydodecanoyl-CoA <=> 2-trans-Dodecenoyl-CoA + H2O (R04170, EC 4.2.1.17). Catalysed by enoyl-CoA hydratase: CFIO01_01823, CFIO01_10041.
* 2-trans-Dodecenoyl-CoA => Lauroyl-CoA. Lauroyl-CoA + NADP+ <=> 2-trans-Dodecenoyl-CoA + NADPH + H+ (R03856, EC 1.3.1.38). Catalysed by mitochondrial enoyl-[acyl-carrier protein] reductase / trans-2-enoyl-CoA reductase: CFIO01_07523.
* (S)-3-Hydroxytetradecanoyl-CoA <=> trans-Tetradec-2-enoyl-CoA. (S)-3-Hydroxytetradecanoyl-CoA <=> trans-Tetradec-2-enoyl-CoA + H2O (R04740, EC 4.2.1.17). Catalysed by enoyl-CoA hydratase: CFIO01_01823, CFIO01_10041.
* trans-Tetradec-2-enoyl-CoA => Tetradecanoyl-CoA. Tetradecanoyl-CoA + NADP+ <=> trans-Tetradec-2-enoyl-CoA + NADPH + H+ (R03989, EC 1.3.1.38). Catalysed by mitochondrial enoyl-[acyl-carrier protein] reductase / trans-2-enoyl-CoA reductase: CFIO01_07523.
* (S)-3-Hydroxyhexadecanoyl-CoA <=> trans-Hexadec-2-enoyl-CoA. (S)-3-Hydroxyhexadecanoyl-CoA <=> trans-Hexadec-2-enoyl-CoA + H2O (R04738, EC 4.2.1.17). Catalysed by enoyl-CoA hydratase: CFIO01_01823, CFIO01_10041.
* trans-Hexadec-2-enoyl-CoA => Palmitoyl-CoA. Palmitoyl-CoA + NADP+ <=> trans-Hexadec-2-enoyl-CoA + NADPH + H+ (R01278, EC 1.3.1.38). Catalysed by mitochondrial enoyl-[acyl-carrier protein] reductase / trans-2-enoyl-CoA reductase: CFIO01_07523.
* Palmitoyl-CoA => Hexadecanoic acid. Palmitoyl-CoA + H2O <=> CoA + Hexadecanoic acid (R01274, EC 3.1.2.22). Catalysed by palmitoyl-protein thioesterase: CFIO01_09005.
* Malonyl-CoA + Very-long-chain acyl-CoA => Very-long-chain 3-oxoacyl-CoA. Very-long-chain acyl-CoA + Malonyl-CoA <=> Very-long-chain 3-oxoacyl-CoA + CO2 + CoA (R10825, EC 2.3.1.199). Catalysed by fatty acid elongase 3: CFIO01_09942, CFIO01_09535.
* Very-long-chain 3-oxoacyl-CoA => Very-long-chain (3R)-3-hydroxyacyl-CoA. Very-long-chain (3R)-3-hydroxyacyl-CoA + NADP+ <=> Very-long-chain 3-oxoacyl-CoA + NADPH + H+ (R10826, EC 1.1.1.330). Catalysed by 17beta-estradiol 17-dehydrogenase / very-long-chain 3-oxoacyl-CoA reductase: CFIO01_00018, CFIO01_03585, CFIO01_08996, CFIO01_09515.
* Very-long-chain (3R)-3-hydroxyacyl-CoA => Very-long-chain trans-2,3-dehydroacyl-CoA. Very-long-chain (3R)-3-hydroxyacyl-CoA <=> Very-long-chain trans-2,3-dehydroacyl-CoA + H2O (R10827, EC 4.2.1.134). Catalysed by very-long-chain (3R)-3-hydroxyacyl-CoA dehydratase: CFIO01_04885, CFIO01_04331.
* Very-long-chain trans-2,3-dehydroacyl-CoA => Long-chain acyl-CoA. Very-long-chain acyl-CoA + NADP+ <=> Very-long-chain trans-2,3-dehydroacyl-CoA + NADPH + H+ (R10828, EC 1.3.1.93). Catalysed by very-long-chain enoyl-CoA reductase: CFIO01_07269.

[Modules complete in this genome]
* Fatty acid elongation in endoplasmic reticulum (M00415)
